Fatty acid beta-oxidation in Micromonospora avicenniae

Class: Lipid metabolism. Proteins placed by automatic annotation (unreviewed entries).

Member: 3-hydroxyacyl-CoA dehydrogenase (EC 1.1.1.35). Genes: SAMN05444858_110113 (A0A1N7B584)
  a (3S)-3-hydroxyacyl-CoA + NAD(+) = a 3-oxoacyl-CoA + NADH + H(+) [RHEA:22432]
Member. Genes: SAMN05444858_12284 (A0A1N7ED77)
  a 2,3-saturated acyl-CoA + A = a 2,3-dehydroacyl-CoA + AH2 [RHEA:48608]
